Inositol phosphate metabolism in Aeromonas bestiarum
Subsystem of Aeromonas_bestiarum_S23_bc23_testmultiplegenomes (TheMEMOLab/SalmonMicrobialGenomeAtlas_SMGA), a genome-scale metabolic model of Aeromonas bestiarum. It holds 3 reactions and 1 gene.

reaction | equation | compartment | EC | gene rule | PMID
Myo-Inositol 1-Phosphatase | H2O + 1D-myo-inositol 1-phosphate(2-) -> myo-inositol + phosphate | cytosol | 3.1.3.25 | Aeromonas_bestiarum_S23_bc23__testmultiplegenomes.RAST.CDS.1856 | -
Myo-Inositol 3-Phosphatase | H2O + 1D-myo-inositol 3-phosphate(2-) -> myo-inositol + phosphate | cytosol | 3.1.3.25 | Aeromonas_bestiarum_S23_bc23__testmultiplegenomes.RAST.CDS.1856 | -
Myo-Inositol 4-Phosphatase | H2O + 1D-myo-inositol 4-phosphate(2-) -> myo-inositol + phosphate | cytosol | 3.1.3.25 | Aeromonas_bestiarum_S23_bc23__testmultiplegenomes.RAST.CDS.1856 | -